Organism: Eubacterium minutum ATCC 700079, genome GCA_003433295.1 (Clostridia); 6 of 12 orthologous groups of one pathway present.

- RlmH, 23S rRNA pseudoU1915 N3-methylase RlmH (COG1576; EC 2.1.1.177): AXF21_05410 (ASS41366.1, 159 aa)
  pseudouridine(1915) in 23S rRNA + S-adenosyl-L-methionine = N(3)-methylpseudouridine(1915) in 23S rRNA + S-adenosyl-L-homocysteine + H(+)
- RlmN, 23S rRNA A2503 and tRNA A37 adenine C2-methylase RlmN (COG0820; EC 2.1.1.192): AXF21_02135 (ASS40823.1, 338 aa)
  (1) adenosine(2503) in 23S rRNA + 2 reduced [2Fe-2S]-[ferredoxin] + 2 S-adenosyl-L-methionine = 2-methyladenosine(2503) in 23S rRNA + 5'-deoxyadenosine + L-methionine + 2 oxidized [2Fe-2S]-[ferredoxin] + S-adenosyl-L-homocysteine. (2) adenosine(37) in tRNA + 2 reduced [2Fe-2S]-[ferredoxin] + 2 S-adenosyl-L-methionine = 2-methyladenosine(37) in tRNA + 5'-deoxyadenosine + L-methionine + 2 oxidized [2Fe-2S]-[ferredoxin] + S-adenosyl-L-homocysteine
- RlhA, 23S rRNA C2501 and tRNA U34 5'-hydroxylation protein RlhA/YrrN/YrrO (COG0826): AXF21_01360 (ASS40703.1, 415 aa)
- RluA, 23S rRNA- or tRNA-specific pseudouridine synthase RluA (COG0564; EC 5.4.99.28;EC 5.4.99.29): AXF21_01830 (ASS40781.1, 306 aa), AXF21_03705 (ASS41086.1, 305 aa), AXF21_04540 (ASS41880.1, 351 aa)
  uridine(32) in tRNA = pseudouridine(32) in tRNA; uridine(746) in 23S rRNA = pseudouridine(746) in 23S rRNA
- MrnC, 23S rRNA maturation mini-RNase III (COG1939; EC 3.1.26.-): AXF21_07155 (ASS41653.1, 136 aa)
- YhaM, 23S rRNA maturation 3'-5' exoribonuclease YhaM (COG3481): AXF21_02515 (ASS41846.1, 314 aa)
Not found in this genome: RlmE (COG0293), RlmF (COG3129), RlmJ (COG2961), RlmK (COG1092), RlmL (COG0116), RlmM (COG2933)

Pathway or system: 23S rRNA modification.
